Nitrogen metabolism in unclassified Lachnoclostridium (metagenomic species pangenome msp_0820)
Subsystem of Gut microbiome atlas model msp_0820, a genome-scale metabolic model of unclassified Lachnoclostridium (metagenomic species pangenome msp_0820). It holds 5 reactions.
The model file names no subsystems; reactions are grouped by the subsystem or pathway that their identifiers have in BiGG, VMH, KEGG or MetaCyc, so a group may be only a fragment of its pathway.

reaction | equation | compartment | EC | gene rule | PMID
Carbonic acid hydro-lyase | H+ + H2CO3 ⇌ H2O + CO2 | cytosol | 4.2.1.1 | - | -
Ammonia:(acceptor) oxidoreductase | NADH + 2 H+ + Hydroxylamine → H2O + NAD + NH3 | cytosol | 1.7.1.10, 1.7.99.1 | - | -
ATP:carbamate phosphotransferase | ADP + Carbamoylphosphate → ATP + H+ + Carbamate | cytosol | 2.7.2.2 | - | -
ammonia:ferricytochrome-c oxidoreductase | 2 H2O + NH3 + 6 Cytochrome c3+ → 8 H+ + Nitrite + 6 Cytochrome c2+ | cytosol | 1.7.2.2 | - | -
ethylnitronate:oxygen 2-oxidoreductase (nitrite-forming) | O2 + FMNH2 + Ethylnitronate → H2O + FMN + Acetaldehyde + Nitrite | cytosol | 1.13.12.16 | - | -